# Cell cycle organisation > mitosis and meiosis > chromatin condensation > condensin I complex > component CAP-H

Organism: Sorghum bicolor
Source: MapMan bin assignment (PLAZA 5.0)

Genes assigned to this bin (1):
- LOC8074969 (condensin complex subunit 2)

Identifier: 13.3.1.2.3
Parent bin: Cell cycle organisation > mitosis and meiosis > chromatin condensation > condensin I complex
